A KEGG organism pathway
Organism: Qipengyuania profunda (Prokaryotes > Bacteria > Alphaproteobacteria > Qipengyuania)
Derived from the reference map by orthology, which does not show that the pathway is active here.
Only part of this genome's gene assignments is listed here.

[Genes]
- flgB (SD421_07015): flagellar basal-body rod protein FlgB [K02387]
- flgC (SD421_07020): flagellar basal-body rod protein FlgC [K02388]
- SD421_07030: flagellar hook basal-body protein [K02390]
- flgF (SD421_07035): flagellar basal-body rod protein FlgF [K02391]
- flgG (SD421_07040): flagellar basal-body rod protein FlgG [K02392]
- flgK (SD421_07060): flagellar hook-associated protein 1 [K02396]
- flgL (SD421_07065): flagellar hook-associated protein 3 FlgL [K02397]
- fliD (SD421_06955): flagellar hook-associated protein 2 [K02407]
- fliE (SD421_06880): flagellar hook-basal body complex protein FliE [K02408]
- fliF (SD421_06885): flagellar M-ring protein FliF [K02409]
- fliG (SD421_06890): flagellar motor switch protein FliG [K02410]
- fliN (SD421_06925): flagellar motor switch protein FliN [K02417]
- fliP (SD421_06935): flagellar biosynthesis protein FliP [K02419]
- fliR (SD421_06945): flagellar biosynthesis protein FliR [K02421]
- motA (SD421_07070): flagellar motor stator protein MotA [K02556]
- rpoD (SD421_11275): RNA polymerase primary sigma factor [K03086]
- rpoN (SD421_04105): RNA polymerase sigma-54 factor [K03092]

Name of this pathway: Flagellar assembly - Qipengyuania profunda
KEGG pathway qpr02040
Class: Cellular Processes > Cell motility
